Organism: Brachypodium distachyon
Source: MapMan bin assignment (PLAZA 5.0)

Genes assigned to this bin (1):
- LOC106865933 (putative pentatricopeptide repeat-containing protein At5g52630)

MapMan bin: RNA processing > organelle machinery > RNA modification > C-to-U RNA editing > PPR-type RNA editing factor activities > RNA editing factor (MEF1)
Identifier: 16.11.3.3.4.3
Parent bin: RNA processing > organelle machinery > RNA modification > C-to-U RNA editing > PPR-type RNA editing factor activities
